Poly-(R)-3-hydroxybutanoate biosynthesis in Luteimonas granuli

Class: Biopolymer metabolism. Proteins placed by automatic annotation (unreviewed entries).

Other members. Genes: phaC (FPZ22_12960, A0A518N6Y3), phaE (FPZ22_12955, A0A518N710)
